Organism: Beta vulgaris
Source: MapMan bin assignment (PLAZA 5.0)

Genes assigned to this bin (1):
- EL10Ac9g22841

MapMan bin: Cell cycle organisation > mitosis and meiosis > sister chromatid separation > meiosis II spindle orientation > regulatory protein (JASON)
Identifier: 13.3.4.6.1
Parent bin: Cell cycle organisation > mitosis and meiosis > sister chromatid separation > meiosis II spindle orientation
